Valine, leucine and isoleucine biosynthesis - Bacteroides zoogleoformans
KEGG pathway bzg00290
Organism: Bacteroides zoogleoformans (Prokaryotes > Bacteria > Bacteroidota > Bacteroides)
Projected from a reference pathway through KEGG orthologs, so not all of it need apply to this organism.
Class: Metabolism > Amino acid metabolism

Valine/isoleucine biosynthesis, pyruvate => valine / 2-oxobutanoate => isoleucine (module M00019, complete in this genome)
1) Pyruvate => (S)-2-Acetolactate. (S)-2-Acetolactate + CO2 <=> 2 Pyruvate (R00226, EC 2.2.1.6). Catalysed by acetolactate synthase I/II/III large subunit: ilvB (C4H11_04210); acetolactate synthase I/III small subunit: ilvN (C4H11_04205).
2) (S)-2-Acetolactate <=> 3-Hydroxy-3-methyl-2-oxobutanoic acid (R05071, EC 1.1.1.86). Catalysed by ketol-acid reductoisomerase: ilvC (C4H11_04195).
3) 3-Hydroxy-3-methyl-2-oxobutanoic acid <=> (R)-2,3-Dihydroxy-3-methylbutanoate. (R)-2,3-Dihydroxy-3-methylbutanoate + NADP+ <=> 3-Hydroxy-3-methyl-2-oxobutanoic acid + NADPH + H+ (R04440, EC 1.1.1.86). Catalysed by ketol-acid reductoisomerase: ilvC.
* Alternative to steps 2-3: (S)-2-Acetolactate => (R)-2,3-Dihydroxy-3-methylbutanoate. (R)-2,3-Dihydroxy-3-methylbutanoate + NADP+ <=> (S)-2-Acetolactate + NADPH + H+ (R04439, EC 1.1.1.86). Catalysed by ketol-acid reductoisomerase: ilvC.
4) (R)-2,3-Dihydroxy-3-methylbutanoate => 3-Methyl-2-oxobutanoic acid. (R)-2,3-Dihydroxy-3-methylbutanoate <=> 3-Methyl-2-oxobutanoic acid + H2O (R04441, EC 4.2.1.9). Catalysed by dihydroxy-acid dehydratase: C4H11_04215.
5) 3-Methyl-2-oxobutanoic acid => L-Valine. L-Valine + 2-Oxoglutarate <=> 3-Methyl-2-oxobutanoic acid + L-Glutamate (R01214, EC 2.6.1.42). Catalysed by branched-chain amino acid aminotransferase: C4H11_06335.
6) New starting compound: 2-Oxobutanoate => (S)-2-Aceto-2-hydroxybutanoate. Pyruvate + 2-Oxobutanoate <=> (S)-2-Aceto-2-hydroxybutanoate + CO2 (R08648, EC 2.2.1.6). Catalysed by acetolactate synthase I/II/III large subunit: ilvB; acetolactate synthase I/III small subunit: ilvN.
7) (S)-2-Aceto-2-hydroxybutanoate <=> (R)-3-Hydroxy-3-methyl-2-oxopentanoate (R05069, EC 1.1.1.86). Catalysed by ketol-acid reductoisomerase: ilvC.
8) (R)-3-Hydroxy-3-methyl-2-oxopentanoate <=> (R)-2,3-Dihydroxy-3-methylpentanoate. (R)-2,3-Dihydroxy-3-methylpentanoate + NADP+ <=> (R)-3-Hydroxy-3-methyl-2-oxopentanoate + NADPH + H+ (R05068, EC 1.1.1.86). Catalysed by ketol-acid reductoisomerase: ilvC.
9) (R)-2,3-Dihydroxy-3-methylpentanoate => (S)-3-Methyl-2-oxopentanoic acid. (R)-2,3-Dihydroxy-3-methylpentanoate <=> (S)-3-Methyl-2-oxopentanoic acid + H2O (R05070, EC 4.2.1.9). Catalysed by dihydroxy-acid dehydratase: C4H11_04215.
10) (S)-3-Methyl-2-oxopentanoic acid => L-Isoleucine. L-Isoleucine + 2-Oxoglutarate <=> (S)-3-Methyl-2-oxopentanoic acid + L-Glutamate (R02199, EC 2.6.1.42). Catalysed by branched-chain amino acid aminotransferase: C4H11_06335.

Isoleucine biosynthesis, pyruvate => 2-oxobutanoate (module M00535, complete in this genome)
1) Pyruvate => (R)-2-Methylmalate. Acetyl-CoA + Pyruvate + H2O <=> (R)-2-Methylmalate + CoA (R07399, EC 2.3.3.21). Catalysed by (R)-citramalate synthase: C4H11_13820.
2) (R)-2-Methylmalate => 2-Methylmaleate. (R)-2-Methylmalate <=> 2-Methylmaleate + H2O (R03896, EC 4.2.1.35). Catalysed by 3-isopropylmalate/(R)-2-methylmalate dehydratase large subunit: leuC (C4H11_13810); 3-isopropylmalate/(R)-2-methylmalate dehydratase small subunit: leuD (C4H11_13815).
3) 2-Methylmaleate => D-erythro-3-Methylmalate. 2-Methylmaleate + H2O <=> D-erythro-3-Methylmalate (R03898, EC 4.2.1.35). Catalysed by 3-isopropylmalate/(R)-2-methylmalate dehydratase large subunit: leuC; 3-isopropylmalate/(R)-2-methylmalate dehydratase small subunit: leuD.
4) D-erythro-3-Methylmalate => 2-Oxobutanoate. 2-Oxobutanoate + CO2 + NADH + H+ <=> D-erythro-3-Methylmalate + NAD+ (R00994, EC 1.1.1.85). Catalysed by 3-isopropylmalate dehydrogenase: leuB (C4H11_13825).

Leucine biosynthesis, 2-oxoisovalerate => 2-oxoisocaproate (module M00432, complete in this genome)
1) 3-Methyl-2-oxobutanoic acid + Acetyl-CoA => alpha-Isopropylmalate. alpha-Isopropylmalate + CoA <=> Acetyl-CoA + 3-Methyl-2-oxobutanoic acid + H2O (R01213, EC 2.3.3.13). Catalysed by 2-isopropylmalate synthase: C4H11_13805.
2) alpha-Isopropylmalate <=> (2R,3S)-3-Isopropylmalate. alpha-Isopropylmalate <=> 2-Isopropylmaleate + H2O (R03968, EC 4.2.1.33). Catalysed by 3-isopropylmalate/(R)-2-methylmalate dehydratase large subunit: leuC; 3-isopropylmalate/(R)-2-methylmalate dehydratase small subunit: leuD. Then: (2R,3S)-3-Isopropylmalate <=> 2-Isopropylmaleate + H2O (R04001, EC 4.2.1.33). Catalysed by 3-isopropylmalate/(R)-2-methylmalate dehydratase large subunit: leuC; 3-isopropylmalate/(R)-2-methylmalate dehydratase small subunit: leuD.
3) (2R,3S)-3-Isopropylmalate => 4-Methyl-2-oxopentanoate. (2R,3S)-3-Isopropylmalate + NAD+ <=> (2S)-2-Isopropyl-3-oxosuccinate + NADH + H+ (R04426, EC 1.1.1.85). Catalysed by 3-isopropylmalate dehydrogenase: leuB. Then: 4-Methyl-2-oxopentanoate + CO2 <=> (2S)-2-Isopropyl-3-oxosuccinate (R01652). Non-enzymatic.

Further reactions
* L-Leucine <=> 4-Methyl-2-oxopentanoate. L-Leucine + 2-Oxoglutarate <=> 4-Methyl-2-oxopentanoate + L-Glutamate (R01090, EC 2.6.1.42). Catalysed by branched-chain amino acid aminotransferase: C4H11_06335.

Modules complete in this genome
* Valine/isoleucine biosynthesis, pyruvate => valine / 2-oxobutanoate => isoleucine (M00019)
* Isoleucine biosynthesis, pyruvate => 2-oxobutanoate (M00535)
* Leucine biosynthesis, 2-oxoisovalerate => 2-oxoisocaproate (M00432)
